Pathway: Quorum sensing - Spirosoma endbachense
KEGG pathway senf02024
Organism: Spirosoma endbachense (Prokaryotes > Bacteria > Bacteroidota > Spirosoma)
Derived from the reference map by orthology, which does not show that the pathway is active here.
Class: Cellular Processes > Cellular community - prokaryotes

Quorum sensing (QS) is a regulatory system that allows bacteria to share information about cell density and adjust gene expression accordingly. All QS bacteria produce and release chemical signal molecules called autoinducers (AIs) that increase in concentration as a function of cell density. The most commonly studied AIs belong to one of the following three categories: acylated homoserine lactones, also referred to as AI-1, used by Gram-negative bacteria; peptide signals, used by Gram-positive bacteria; and AI-2, used by both Gram-negative and Gram-positive bacteria. QS can be divided into at least 4 steps: production of AIs by the bacterial cell; release of AIs, either actively or passively, into the surrounding environment; recognition of AIs by specific receptors; and leading to changes in gene regulation once they exceed a threshold concentration. The processes controlled by QS include virulence, competence, conjugation, antibiotic production, motility, sporulation, and biofilm formation.

[Genes]
* GJR95_10575: anthranilate synthase component I family protein [K01657; EC 4.1.3.27]
* GJR95_00475: aminodeoxychorismate/anthranilate synthase component II [K01658; EC 4.1.3.27]
* GJR95_10580: aminodeoxychorismate/anthranilate synthase component II [K01658; EC 4.1.3.27]
* GJR95_01285: PhzF family phenazine biosynthesis isomerase [K06998; EC 5.3.3.17]
* GJR95_00710: ABC transporter substrate-binding protein [K02055]
* GJR95_00700: ABC transporter permease subunit [K02053]
* GJR95_00705: ABC transporter permease subunit [K02054]
* GJR95_03630: AMP-binding protein [K01897; EC 6.2.1.3]
* GJR95_14870: AMP-binding protein [K01897; EC 6.2.1.3]
* GJR95_25910: AMP-binding protein [K01897; EC 6.2.1.3]
* GJR95_11245: response regulator [K10914]
* GJR95_32020: beta-mannosidase [K01218; EC 3.2.1.78]
* ribA (GJR95_03775): GTP cyclohydrolase II RibA [K01497; EC 3.5.4.25]
* ribD (GJR95_06680): bifunctional diaminohydroxyphosphoribosylaminopyrimidine deaminase/5-amino-6-(5-phosphoribosylamino)uracil reductase RibD [K11752; EC 3.5.4.26, 1.1.1.193]
* GJR95_22520: EamA-like transporter family protein [K09936]
* GJR95_23140: EamA-like transporter family protein [K09936]
* GJR95_36440: hypothetical protein [K09936]
* GJR95_05695: efflux transporter outer membrane subunit [K18139]
* GJR95_07370: efflux transporter outer membrane subunit [K18139]
* GJR95_14455: efflux transporter outer membrane subunit [K18139]
* yidC (GJR95_06290): membrane protein insertase YidC [K03217]
* GJR95_25615: protein translocase subunit SecDF [K12257]
* secE (GJR95_25145): preprotein translocase subunit SecE [K03073]
* secG (GJR95_07250): preprotein translocase subunit SecG [K03075]
* secY (GJR95_24945): preprotein translocase subunit SecY [K03076]
* yajC (GJR95_29300): preprotein translocase subunit YajC [K03210]
* secA (GJR95_38220): preprotein translocase subunit SecA [K03070; EC 7.4.2.8]
* ftsY (GJR95_27400): signal recognition particle-docking protein FtsY [K03110]
* GJR95_09525: signal recognition particle protein [K03106; EC 3.6.5.4]
* GJR95_30940: phospholipase C, phosphocholine-specific [K01114; EC 3.1.4.3]
* GJR95_14770: lantibiotic dehydratase [K20483; EC 3.13.2.4]
